Selenocompound metabolism in Olsenella sp. Marseille-P2300 (metagenomic species pangenome msp_0873)
Subsystem of Gut microbiome atlas model msp_0873, a genome-scale metabolic model of Olsenella sp. Marseille-P2300 (metagenomic species pangenome msp_0873). It holds 3 reactions.
The model file names no subsystems; reactions are grouped by the subsystem or pathway that their identifiers have in BiGG, VMH, KEGG or MetaCyc, so a group may be only a fragment of its pathway.

- H2O + Selenocystathionine -> NH3 + Pyruvate + Selenohomocysteine in the cytosol. Selenocystathionine L-homocysteine-lyase (deaminating) (EC 4.4.1.8), no gene assigned.
- 3 NADPH + 3 H+ + Selenite -> 3 H2O + 3 NADP + Selenide in the cytosol. Hydrogen selenide:NADP+ oxidoreductase (EC 1.8.1.-), no gene assigned.
- H2O + ATP + Selenide <-> Phosphate + AMP + 2 H+ + Selenophosphate in the cytosol. ATP:selenide, water phosphotransferase (EC 2.7.9.3), no gene assigned.